RNA biosynthesis > RNA polymerase II-dependent transcription > RNA polymerase-II phosphorylation/dephosphorylation
Spirodela polyrhiza, MapMan bin assignment (PLAZA 5.0)

Identifier: 15.3.2
Parent bin: RNA biosynthesis > RNA polymerase II-dependent transcription
Child terms with annotated genes: RNA biosynthesis > RNA polymerase II-dependent transcription > RNA polymerase-II phosphorylation/dephosphorylation > CTDK-I protein kinase complex (3); RNA biosynthesis > RNA polymerase II-dependent transcription > RNA polymerase-II phosphorylation/dephosphorylation > group-I phosphatase (2); RNA biosynthesis > RNA polymerase II-dependent transcription > RNA polymerase-II phosphorylation/dephosphorylation > group-II phosphatase (1); RNA biosynthesis > RNA polymerase II-dependent transcription > RNA polymerase-II phosphorylation/dephosphorylation > group-III phosphatase (2)

RNA biosynthesis > RNA polymerase II-dependent transcription > RNA polymerase-II phosphorylation/dephosphorylation > CTDK-I protein kinase complex (3):
- Spipo11G0000200
- Spipo20G0024900
- Spipo30G0016400

RNA biosynthesis > RNA polymerase II-dependent transcription > RNA polymerase-II phosphorylation/dephosphorylation > group-I phosphatase (2):
- Spipo23G0002600
- Spipo16G0034100

RNA biosynthesis > RNA polymerase II-dependent transcription > RNA polymerase-II phosphorylation/dephosphorylation > group-II phosphatase (1):
Spipo12G0044800

RNA biosynthesis > RNA polymerase II-dependent transcription > RNA polymerase-II phosphorylation/dephosphorylation > group-III phosphatase (2):
- Spipo4G0053100
- Spipo14G0043300
